A KEGG organism pathway
Organism: Natrinema zhouii (Prokaryotes > Archaea > Methanobacteriota > Natrinema)
The steps and any description are KEGG's general ones. This genome's genes are matched to them by orthology.

[Genes]
* rpoB (HYG81_11715): DNA-directed RNA polymerase subunit B [K03044; EC 2.7.7.6]
* HYG81_11710: DNA-directed RNA polymerase subunit B'' [K03045; EC 2.7.7.6]
* HYG81_11720: DNA-directed RNA polymerase subunit A' [K03041; EC 2.7.7.6]
* rpoA2 (HYG81_11725): DNA-directed RNA polymerase subunit A'' [K03042; EC 2.7.7.6]
* HYG81_01080: DNA-directed RNA polymerase subunit D [K03047; EC 2.7.7.6]
* HYG81_18320: DNA-directed RNA polymerase subunit L [K03056; EC 2.7.7.6]
* HYG81_07490: DNA-directed RNA polymerase [K03049; EC 2.7.7.6]
* HYG81_03120: RNA polymerase Rpb4 family protein [K03051; EC 2.7.7.6]
* HYG81_11705: DNA-directed RNA polymerase subunit H [K03053; EC 2.7.7.6]
* HYG81_01050: DNA-directed RNA polymerase subunit K [K03055; EC 2.7.7.6]
* HYG81_01055: DNA-directed RNA polymerase subunit N [K03058; EC 2.7.7.6]
* HYG81_16275: DNA-directed RNA polymerase subunit P [K03059; EC 2.7.7.6]

The pathway described above: RNA polymerase - Natrinema zhouii
KEGG pathway nay03020
Class: Genetic Information Processing > Transcription
